1-deoxy-D-xylulose 5-phosphate biosynthesis in Nonomuraea pusilla

Class: Metabolic intermediate biosynthesis. Proteins placed by automatic annotation (unreviewed entries).

Sub-pathway: 1-deoxy-D-xylulose 5-phosphate from D-glyceraldehyde 3-phosphate and pyruvate
Step 1 of 1: 1-deoxy-D-xylulose-5-phosphate synthase (EC 2.2.1.7). Genes: dxs (SAMN05660976_01622, A0A1H7LN68)
  D-glyceraldehyde 3-phosphate + pyruvate + H(+) = 1-deoxy-D-xylulose 5-phosphate + CO2 [RHEA:12605]
